Organism: Saccharopolyspora hordei. Proteins placed by automatic annotation (unreviewed entries).

Member: N-acetylmuramic acid 6-phosphate etherase (EC 4.2.1.126). Genes: murQ (HNR68_000389, A0A853AF94)
  N-acetyl-D-muramate 6-phosphate + H2O = N-acetyl-D-glucosamine 6-phosphate + (R)-lactate [RHEA:26410]

Pathway: N-acetylmuramate degradation (amino-sugar metabolism) in Saccharopolyspora hordei.
